Organism: Musa acuminata
Source: MapMan bin assignment (PLAZA 5.0)

Genes assigned to this bin (2):
- Ma09_g09350
- Ma09_g26970

MapMan bin: Protein translocation > mitochondrion > outer mitochondrion membrane TOM translocation system > component Tom6
Identifier: 23.2.1.2
Parent bin: Protein translocation > mitochondrion > outer mitochondrion membrane TOM translocation system
